# Protein homeostasis > ubiquitin-proteasome system > membrane-associated protein degradation > chloroplast-associated protein degradation (CHLORAD) > E3 ubiquitin protein ligase (SP1)

Organism: Sequoiadendron giganteum
Source: MapMan bin assignment (PLAZA 5.0)

Genes assigned to this bin (1):
- SEGI_02468

Identifier: 19.2.4.3.1
Parent bin: Protein homeostasis > ubiquitin-proteasome system > membrane-associated protein degradation > chloroplast-associated protein degradation (CHLORAD)
